Organism: Brevibacillus laterosporus. Proteins placed by automatic annotation (unreviewed entries).

Sub-pathway: (S)-tetrahydrodipicolinate from L-aspartate
Step 1 of 4: aspartate kinase (EC 2.7.2.4). Genes: dapG (EEL30_23225, A0A502IP52), EEL30_04560 (A0A518V3Y6), EEL30_12310 (A0A518V7N1)
  L-aspartate + ATP = 4-phospho-L-aspartate + ADP [RHEA:23776]
Step 2 of 4: aspartate-semialdehyde dehydrogenase (EC 1.2.1.11). Genes: asd (EEL30_23230, A0A518VD74)
  L-aspartate 4-semialdehyde + phosphate + NADP(+) = 4-phospho-L-aspartate + NADPH + H(+) [RHEA:24284]
Step 3 of 4: 4-hydroxy-tetrahydrodipicolinate synthase (EC 4.3.3.7). Genes: dapA (EEL30_23220, A0A502IQD0)
  L-aspartate 4-semialdehyde + pyruvate = (2S,4S)-4-hydroxy-2,3,4,5-tetrahydrodipicolinate + H2O + H(+) [RHEA:34171]
Step 4 of 4: 4-hydroxy-tetrahydrodipicolinate reductase (EC 1.17.1.8). Genes: dapB (EEL30_17020, A0A502IUH5)
  (S)-2,3,4,5-tetrahydrodipicolinate + NADP(+) + H2O = (2S,4S)-4-hydroxy-2,3,4,5-tetrahydrodipicolinate + NADPH + H(+) [RHEA:35331]
  (S)-2,3,4,5-tetrahydrodipicolinate + NAD(+) + H2O = (2S,4S)-4-hydroxy-2,3,4,5-tetrahydrodipicolinate + NADH + H(+) [RHEA:35323]

Sub-pathway: LL-2,6-diaminopimelate from (S)-tetrahydrodipicolinate (acetylase route)
Step 1 of 3: tetrahydrodipicolinate N-acetyltransferase (EC 2.3.1.89). Genes: dapD (EEL30_24845, A0A502IWW6)
  (S)-2,3,4,5-tetrahydrodipicolinate + acetyl-CoA + H2O = L-2-acetamido-6-oxoheptanedioate + CoA [RHEA:13085]
Step 3 of 3: N-acetyldiaminopimelate deacetylase (EC 3.5.1.47). Genes: EEL30_24835 (A0A518VE16)
  N-acetyl-(2S,6S)-2,6-diaminopimelate + H2O = (2S,6S)-2,6-diaminopimelate + acetate [RHEA:20405]

Sub-pathway: DL-2,6-diaminopimelate from LL-2,6-diaminopimelate
Step 1 of 1: diaminopimelate epimerase (EC 5.1.1.7). Genes: dapF (EEL30_27065, A0A502I7X7)
  (2S,6S)-2,6-diaminopimelate = meso-2,6-diaminopimelate [RHEA:15393]

Sub-pathway: L-lysine from DL-2,6-diaminopimelate
Step 1 of 1: diaminopimelate decarboxylase (EC 4.1.1.20). Genes: lysA (EEL30_16270, A0A502IRS8)
  meso-2,6-diaminopimelate + H(+) = L-lysine + CO2 [RHEA:15101]

Pathway: L-lysine biosynthesis via DAP pathway (amino-acid biosynthesis) in Brevibacillus laterosporus.
